Organism: Malus domestica. Proteins placed by automatic annotation (unreviewed entries).

Member: 15-cis-phytoene desaturase (EC 1.3.5.5). Genes: A0A1B1LW55, DVH24_000855 (A0A498JZ62)
  2 a plastoquinone + 15-cis-phytoene = 9,9',15-tri-cis-zeta-carotene + 2 a plastoquinol [RHEA:30287]
Member: 9,9'-di-cis-zeta-carotene desaturase (EC 1.3.5.6). Genes: Q5W5X6, ZDS1-1 (Q5W5X7), DVH24_036749 (A0A498IFQ6), DVH24_015313 (A0A498K6Q2)
  9,9'-di-cis-zeta-carotene + 2 a quinone = 7,7',9,9'-tetra-cis-lycopene + 2 a quinol [RHEA:30955]
Member: prolycopene isomerase (EC 5.2.1.13). Genes: CRTISO-1 (A0A0G2QSF0), DVH24_019327 (A0A498I0K9)
  7,7',9,9'-tetra-cis-lycopene = all-trans-lycopene [RHEA:30971]

Pathway: lycopene biosynthesis (carotenoid biosynthesis) in Malus domestica.
